Biosynthesis of unsaturated fatty acids - Mangrovibacter phragmitis
KEGG pathway mphg01040
Organism: Mangrovibacter phragmitis (Prokaryotes > Bacteria > Enterobacteria > Mangrovibacter)
Projected from a reference pathway through KEGG orthologs, so not all of it need apply to this organism.
Class: Metabolism > Lipid metabolism

Reactions
  Palmitoyl-CoA => Hexadecanoic acid. Palmitoyl-CoA + H2O <=> CoA + Hexadecanoic acid (R01274, EC 3.1.2.2, 3.1.2.20, 3.1.2.-). Catalysed by acyl-CoA thioesterase I: tesA (MPHASIOC01_004103); acyl-CoA thioesterase II: tesB (MPHASIOC01_004158); acyl-CoA thioesterase: yciA (MPHASIOC01_001400).
